MapMan bin: Solute transport > channel-mediated transport > mechanosensitive ion channel *(Piezo)
Species: Solanum tuberosum
Database: MapMan bin assignment (Mercator4 v7, UniTato)
Identifier: 24.3.20
Parent bin: Solute transport > channel-mediated transport

Genes assigned to this bin (2):
- Soltu.DM.05G014140
- Soltu.DM.09G022490
